Organism: Petunia axillaris
Source: MapMan bin assignment (PLAZA 5.0)

Genes assigned to this bin (1):
- Peaxi162Scf00128g00023

MapMan bin: Photosynthesis > photorespiration > aminotransferase activities > glutamate-glyoxylate transaminase
Identifier: 1.3.3.1
Parent bin: Photosynthesis > photorespiration > aminotransferase activities
